A KEGG organism pathway
Organism: Vibrio qinghaiensis (Prokaryotes > Bacteria > other Gammaproteobacteria > Vibrio)
Derived from the reference map by orthology, which does not show that the pathway is active here.

Reactions
- 3-[(3aS,4S,5R,7aS)-5-Hydroxy-7a-methyl-1-oxooctahydro-1H-inden-4-yl]-3-oxopropanoyl-CoA => Acetyl-CoA + (3aS,4S,5R,7aS)-5-Hydroxy-7a-methyl-1-oxooctahydro-1H-indene-4-carboxyl-CoA. 3-[(3aS,4S,5R,7aS)-5-Hydroxy-7a-methyl-1-oxooctahydro-1H-inden-4-yl]-3-oxopropanoyl-CoA + CoA <=> (3aS,4S,5R,7aS)-5-Hydroxy-7a-methyl-1-oxooctahydro-1H-indene-4-carboxyl-CoA + Acetyl-CoA (R13479, EC 2.3.1.16). Catalysed by acetyl-CoA acyltransferase: fadI (CCZ37_08370), fadA (CCZ37_13205).
- 9-Carboxy-6-methyl-3,7-dioxononanoyl-CoA => Acetyl-CoA + 7-Carboxy-4-methyl-5-oxoheptanoyl-CoA. 9-Carboxy-6-methyl-3,7-dioxononanoyl-CoA + CoA <=> 7-Carboxy-4-methyl-5-oxoheptanoyl-CoA + Acetyl-CoA (R13483, EC 2.3.1.16). Catalysed by acetyl-CoA acyltransferase: fadI, fadA.
- 3,24-Dioxocholest-4-en-26-oyl-CoA => Propanoyl-CoA + 3-Oxochol-4-en-24-oyl-CoA. 3,24-Dioxocholest-4-en-26-oyl-CoA + CoA <=> 3-Oxochol-4-en-24-oyl-CoA + Propanoyl-CoA (R13467, EC 2.3.1.16). Catalysed by acetyl-CoA acyltransferase: fadI, fadA.
- 3,22-Dioxochol-4-en-24-oyl-CoA => Acetyl-CoA + 3-Oxopregnene-20-carboxyl-CoA. 3,22-Dioxochol-4-en-24-oyl-CoA + CoA <=> 3-Oxopregnene-20-carboxyl-CoA + Acetyl-CoA (R13471, EC 2.3.1.16). Catalysed by acetyl-CoA acyltransferase: fadI, fadA.

This pathway is Steroid degradation - Vibrio qinghaiensis.
KEGG pathway vqi00984
Class: Metabolism > Xenobiotics biodegradation and metabolism
